aerobic respiration I (cytochrome c)

Organism: Zea mays Oh43
Source: MaizeGDB_E2P2_Oh43 E2P2 pathway table (computationally predicted pathway/genome database)

Steps:
1. 5 H+ [in] + NADH [in] + a ubiquinone <=> 4 H+ [out] + NAD+ [in] + a ubiquinol (EC 7.1.1.2; NADH-DEHYDROG-A-RXN; location: inner membrane (sensu Gram-negative Bacteria))
   no enzyme is linked to this step in the database
2. a ubiquinol + 2 oxidized c-type cytochrome [out] => 2 H+ [out] + a ubiquinone + 2 reduced c-type cytochrome [out] (EC 7.1.1.8; 1.10.2.2-RXN)
   no enzyme is linked to this step in the database
3. dioxygen [in] + 8 H+ [in] + 4 reduced c-type cytochrome [out] => 4 H+ [out] + 2 H2O [in] + 4 oxidized c-type cytochrome [out] (EC 7.1.1.9; CYTOCHROME-C-OXIDASE-RXN)
   enzyme: cytochrome-c oxidase, encoded by Zm00039ab000040, Zm00039ab003130, Zm00039ab003660, Zm00039ab003670, Zm00039ab005680, Zm00039ab010640, Zm00039ab011100, Zm00039ab012480, Zm00039ab013360, Zm00039ab015530, Zm00039ab019600, Zm00039ab020780, Zm00039ab022480, Zm00039ab024270, Zm00039ab024840, Zm00039ab025350, Zm00039ab031230, Zm00039ab033160, Zm00039ab035860, Zm00039ab036410, Zm00039ab037770, Zm00039ab041900, Zm00039ab051460, Zm00039ab051970, Zm00039ab053230, Zm00039ab055450, Zm00039ab057350, Zm00039ab059690, Zm00039ab061640, Zm00039ab065090, Zm00039ab065130, Zm00039ab065660, Zm00039ab065980, Zm00039ab066590, Zm00039ab072090, Zm00039ab073240, Zm00039ab076210, Zm00039ab077140, Zm00039ab077950, Zm00039ab077980, Zm00039ab084110, Zm00039ab084340, Zm00039ab084360, Zm00039ab086740, Zm00039ab095390, Zm00039ab096820, Zm00039ab097620, Zm00039ab103410, Zm00039ab110750, Zm00039ab111570, Zm00039ab114950, Zm00039ab115190, Zm00039ab115330, Zm00039ab117340, Zm00039ab117930, Zm00039ab118470, Zm00039ab125180, Zm00039ab128220, Zm00039ab130640, Zm00039ab131090, Zm00039ab131600, Zm00039ab136340, Zm00039ab136640, Zm00039ab137400, Zm00039ab139880, Zm00039ab142100, Zm00039ab142410, Zm00039ab145140, Zm00039ab147070, Zm00039ab147080, Zm00039ab147310, Zm00039ab150040, Zm00039ab151050, Zm00039ab151130, Zm00039ab151220, Zm00039ab151460, Zm00039ab154380, Zm00039ab155510, Zm00039ab156670, Zm00039ab161550, Zm00039ab162590, Zm00039ab162630, Zm00039ab162780, Zm00039ab163680, Zm00039ab164390, Zm00039ab164470, Zm00039ab166960, Zm00039ab171010, Zm00039ab171300, Zm00039ab171790, Zm00039ab171840, Zm00039ab174980, Zm00039ab178920, Zm00039ab179740, Zm00039ab187420, Zm00039ab192130, Zm00039ab192720, Zm00039ab192730, Zm00039ab192740, Zm00039ab194580, Zm00039ab197520, Zm00039ab199730, Zm00039ab199970, Zm00039ab203150, Zm00039ab203850, Zm00039ab206600, Zm00039ab207150, Zm00039ab208150, Zm00039ab208160, Zm00039ab212110, Zm00039ab215000, Zm00039ab215600, Zm00039ab216320, Zm00039ab217780, Zm00039ab218340, Zm00039ab221700, Zm00039ab225900, Zm00039ab226700, Zm00039ab228270, Zm00039ab230020, Zm00039ab230910, Zm00039ab231470, Zm00039ab232040, Zm00039ab232190, Zm00039ab235430, Zm00039ab235560, Zm00039ab237410, Zm00039ab246020, Zm00039ab246260, Zm00039ab247960, Zm00039ab248850, Zm00039ab249070, Zm00039ab252790, Zm00039ab255270, Zm00039ab255980, Zm00039ab256770, Zm00039ab258460, Zm00039ab258800, Zm00039ab259610, Zm00039ab264480, Zm00039ab265010, Zm00039ab265650, Zm00039ab266180, Zm00039ab266380, Zm00039ab268660, Zm00039ab269580, Zm00039ab271490, Zm00039ab273680, Zm00039ab277780, Zm00039ab281410, Zm00039ab282190, Zm00039ab283320, Zm00039ab283640, Zm00039ab284930, Zm00039ab285460, Zm00039ab285790, Zm00039ab287120, Zm00039ab289490, Zm00039ab290520, Zm00039ab291050, Zm00039ab293710, Zm00039ab294050, Zm00039ab299310, Zm00039ab299720, Zm00039ab302320, Zm00039ab302520, Zm00039ab303430, Zm00039ab303570, Zm00039ab304490, Zm00039ab306520, Zm00039ab309810, Zm00039ab311230, Zm00039ab311390, Zm00039ab312000, Zm00039ab312690, Zm00039ab316010, Zm00039ab316280, Zm00039ab318890, Zm00039ab319020, Zm00039ab322600, Zm00039ab323040, Zm00039ab323850, Zm00039ab327330, Zm00039ab330370, Zm00039ab332760, Zm00039ab334300, Zm00039ab334310, Zm00039ab334890, Zm00039ab335330, Zm00039ab336540, Zm00039ab337020, Zm00039ab340310, Zm00039ab340430, Zm00039ab344010, Zm00039ab346620, Zm00039ab346940, Zm00039ab346950, Zm00039ab351920, Zm00039ab352460, Zm00039ab352620, Zm00039ab355710, Zm00039ab355720, Zm00039ab356830, Zm00039ab361030, Zm00039ab361880, Zm00039ab365220, Zm00039ab365230, Zm00039ab365760, Zm00039ab365950, Zm00039ab366060, Zm00039ab367020, Zm00039ab367260, Zm00039ab371430, Zm00039ab372940, Zm00039ab372950, Zm00039ab372960, Zm00039ab378340, Zm00039ab379870, Zm00039ab380190, Zm00039ab380330, Zm00039ab380770, Zm00039ab382380, Zm00039ab382390, Zm00039ab385250, Zm00039ab386660, Zm00039ab395590, Zm00039ab396050, Zm00039ab396260, Zm00039ab398230, Zm00039ab403620, Zm00039ab404410, Zm00039ab407280, Zm00039ab409730, Zm00039ab410490, Zm00039ab411710, Zm00039ab413180, Zm00039ab415620, Zm00039ab416280, Zm00039ab419890, Zm00039ab422360, Zm00039ab426220, Zm00039ab427340, Zm00039ab430080, Zm00039ab431720, Zm00039ab432240, Zm00039ab432280, Zm00039ab432450, Zm00039ab432460, Zm00039ab433900, Zm00039ab434140, Zm00039ab434580, Zm00039ab436150, Zm00039ab440820, Zm00039ab442750, Zm00039ab442930, Zm00039ab443780, Zm00039ab444640, Zm00039ab445450, Zm00039ab446510, Zm00039ab446610, Zm00039ab447190, Zm00039ab447530, Zm00039ab448450
4. a ubiquinone + succinate [in] => a ubiquinol + fumarate [in] (EC 1.3.5.1; SUCCINATE-DEHYDROGENASE-UBIQUINONE-RXN; location: inner membrane (sensu Gram-negative Bacteria))
   enzyme: succinate dehydrogenase, encoded by Zm00039ab045530, Zm00039ab048050, Zm00039ab050160, Zm00039ab098970, Zm00039ab118750, Zm00039ab175370, Zm00039ab226110, Zm00039ab233930, Zm00039ab254740, Zm00039ab266920, Zm00039ab274190, Zm00039ab296710, Zm00039ab299480, Zm00039ab305530, Zm00039ab312080, Zm00039ab322110, Zm00039ab344960, Zm00039ab365830, Zm00039ab365970, Zm00039ab376710, Zm00039ab380840, Zm00039ab383060, Zm00039ab427040, Zm00039ab427050

Genes (287): Zm00039ab000040, Zm00039ab003130, Zm00039ab003660, Zm00039ab003670, Zm00039ab005680, Zm00039ab010640, Zm00039ab011100, Zm00039ab012480, Zm00039ab013360, Zm00039ab015530, Zm00039ab019600, Zm00039ab020780, Zm00039ab022480, Zm00039ab024270, Zm00039ab024840, Zm00039ab025350, Zm00039ab031230, Zm00039ab033160, Zm00039ab035860, Zm00039ab036410, Zm00039ab037770, Zm00039ab041900, Zm00039ab051460, Zm00039ab051970, Zm00039ab053230, Zm00039ab055450, Zm00039ab057350, Zm00039ab059690, Zm00039ab061640, Zm00039ab065090, Zm00039ab065130, Zm00039ab065660, Zm00039ab065980, Zm00039ab066590, Zm00039ab072090, Zm00039ab073240, Zm00039ab076210, Zm00039ab077140, Zm00039ab077950, Zm00039ab077980, Zm00039ab084110, Zm00039ab084340, Zm00039ab084360, Zm00039ab086740, Zm00039ab095390, Zm00039ab096820, Zm00039ab097620, Zm00039ab103410, Zm00039ab110750, Zm00039ab111570, Zm00039ab114950, Zm00039ab115190, Zm00039ab115330, Zm00039ab117340, Zm00039ab117930, Zm00039ab118470, Zm00039ab125180, Zm00039ab128220, Zm00039ab130640, Zm00039ab131090, Zm00039ab131600, Zm00039ab136340, Zm00039ab136640, Zm00039ab137400, Zm00039ab139880, Zm00039ab142100, Zm00039ab142410, Zm00039ab145140, Zm00039ab147070, Zm00039ab147080, Zm00039ab147310, Zm00039ab150040, Zm00039ab151050, Zm00039ab151130, Zm00039ab151220, Zm00039ab151460, Zm00039ab154380, Zm00039ab155510, Zm00039ab156670, Zm00039ab161550, Zm00039ab162590, Zm00039ab162630, Zm00039ab162780, Zm00039ab163680, Zm00039ab164390, Zm00039ab164470, Zm00039ab166960, Zm00039ab171010, Zm00039ab171300, Zm00039ab171790, Zm00039ab171840, Zm00039ab174980, Zm00039ab178920, Zm00039ab179740, Zm00039ab187420, Zm00039ab192130, Zm00039ab192720, Zm00039ab192730, Zm00039ab192740, Zm00039ab194580, Zm00039ab197520, Zm00039ab199730, Zm00039ab199970, Zm00039ab203150, Zm00039ab203850, Zm00039ab206600, Zm00039ab207150, Zm00039ab208150, Zm00039ab208160, Zm00039ab212110, Zm00039ab215000, Zm00039ab215600, Zm00039ab216320, Zm00039ab217780, Zm00039ab218340, Zm00039ab221700, Zm00039ab225900, Zm00039ab226700, Zm00039ab228270, Zm00039ab230020, Zm00039ab230910, Zm00039ab231470, Zm00039ab232040, Zm00039ab232190, Zm00039ab235430, Zm00039ab235560, Zm00039ab237410, Zm00039ab246020, Zm00039ab246260, Zm00039ab247960, Zm00039ab248850, Zm00039ab249070, Zm00039ab252790, Zm00039ab255270, Zm00039ab255980, Zm00039ab256770, Zm00039ab258460, Zm00039ab258800, Zm00039ab259610, Zm00039ab264480, Zm00039ab265010, Zm00039ab265650, Zm00039ab266180, Zm00039ab266380, Zm00039ab268660, Zm00039ab269580, Zm00039ab271490, Zm00039ab273680, Zm00039ab277780, Zm00039ab281410, Zm00039ab282190, Zm00039ab283320, Zm00039ab283640, Zm00039ab284930, Zm00039ab285460, Zm00039ab285790, Zm00039ab287120, Zm00039ab289490, Zm00039ab290520, Zm00039ab291050, Zm00039ab293710, Zm00039ab294050, Zm00039ab299310, Zm00039ab299720, Zm00039ab302320, Zm00039ab302520, Zm00039ab303430, Zm00039ab303570, Zm00039ab304490, Zm00039ab306520, Zm00039ab309810, Zm00039ab311230, Zm00039ab311390, Zm00039ab312000, Zm00039ab312690, Zm00039ab316010, Zm00039ab316280, Zm00039ab318890, Zm00039ab319020, Zm00039ab322600, Zm00039ab323040, Zm00039ab323850, Zm00039ab327330, Zm00039ab330370, Zm00039ab332760, Zm00039ab334300, Zm00039ab334310, Zm00039ab334890, Zm00039ab335330, Zm00039ab336540, Zm00039ab337020, Zm00039ab340310, Zm00039ab340430, Zm00039ab344010, Zm00039ab346620, Zm00039ab346940, Zm00039ab346950, Zm00039ab351920, Zm00039ab352460, Zm00039ab352620, Zm00039ab355710, Zm00039ab355720, Zm00039ab356830, Zm00039ab361030, Zm00039ab361880, Zm00039ab365220, Zm00039ab365230, Zm00039ab365760, Zm00039ab365950, Zm00039ab366060, Zm00039ab367020, Zm00039ab367260, Zm00039ab371430, Zm00039ab372940, Zm00039ab372950, Zm00039ab372960, Zm00039ab378340, Zm00039ab379870, Zm00039ab380190, Zm00039ab380330, Zm00039ab380770, Zm00039ab382380, Zm00039ab382390, Zm00039ab385250, Zm00039ab386660, Zm00039ab395590, Zm00039ab396050, Zm00039ab396260, Zm00039ab398230, Zm00039ab403620, Zm00039ab404410, Zm00039ab407280, Zm00039ab409730, Zm00039ab410490, Zm00039ab411710, Zm00039ab413180, Zm00039ab415620, Zm00039ab416280, Zm00039ab419890, Zm00039ab422360, Zm00039ab426220, Zm00039ab427340, Zm00039ab430080, Zm00039ab431720, Zm00039ab432240, Zm00039ab432280, Zm00039ab432450, Zm00039ab432460, Zm00039ab433900, Zm00039ab434140, Zm00039ab434580, Zm00039ab436150, Zm00039ab440820, Zm00039ab442750, Zm00039ab442930, Zm00039ab443780, Zm00039ab444640, Zm00039ab445450, Zm00039ab446510, Zm00039ab446610, Zm00039ab447190, Zm00039ab447530, Zm00039ab448450, Zm00039ab045530, Zm00039ab048050, Zm00039ab050160, Zm00039ab098970, Zm00039ab118750, Zm00039ab175370, Zm00039ab226110, Zm00039ab233930, Zm00039ab254740, Zm00039ab266920, Zm00039ab274190, Zm00039ab296710, Zm00039ab299480, Zm00039ab305530, Zm00039ab312080, Zm00039ab322110, Zm00039ab344960, Zm00039ab365830, Zm00039ab365970, Zm00039ab376710, Zm00039ab380840, Zm00039ab383060, Zm00039ab427040, Zm00039ab427050

Identifier: PWY-3781
Pathway class: Aerobic Respiration; Electron Transfer Chains
Evidence in the reference record: computational

Summary (from the reference record of this pathway):
NADH and FADH2 are formed in the glycolytic and TCA cycles. Each of these energy-rich molecules has a pair of electrons with high transfer potential. The free energy liberated during transfer of those electrons can be used for synthesizing ATP. This electron transfer is performed by a series of four large electron carriers complexes also known as complex I-IV (electron transport chain or respiratory chain), present in the inner mitochondrial membrane. These complexes facilitate the passage of electrons from lower to higher redox potentials. Of those complexes, complex I and II are involved in the oxidation of NADH and FADH2. The flow of electrons resulting from this oxidation causes protons to be pumped from the matrix side to the intermembrane space. This flow generates a proton-motive force composed of a pH gradient and a membrane potential. Those protons flow back into the matrix through various routes. Particularly, protons flow back through the ATP-synthesizing complex embedded in the mitochondrial membrane leading to the synthesis of ATP. Aerobic respiration combines the transport of electrons resulting from the oxidation of NADH and FADH2, paralleled with the creation of a proton gradient and accompanying membrane potential, leading to the synthesis of ATP.
